Organism: Fermentimonas caenicola. Proteins placed by automatic annotation (unreviewed entries).

Sub-pathway: CDP-diacylglycerol from sn-glycerol 3-phosphate
Step 3 of 3: phosphatidate cytidylyltransferase (EC 2.7.7.41). Genes: ING2E5B_1247 (A0A098C235)
  a 1,2-diacyl-sn-glycero-3-phosphate + CTP + H(+) = a CDP-1,2-diacyl-sn-glycerol + diphosphate [RHEA:16229]

Pathway: CDP-diacylglycerol biosynthesis (phospholipid metabolism) in Fermentimonas caenicola.
